Organism: Rattus norvegicus (translated from human by orthology)
Evidence: text mining, prediction, high-throughput screens or automatic expansion of pathway diagrams; not curated as such by hand

Text-mined or predicted regulation:
Transcription factors without a cited paper, each regulates transcription of [this gene product]: A0A8I5ZMQ8, A6IHU9, Egr1, Ets1, Fos, Foxa1, Gata3, Mitf, Tfap2c [PAZAR, DoRothEA confidence D]; Atf3, Nfe2, Usf2 [ENCODE-proximal]

Target: Slc38a7
Identifier: Q6JWR2
Protein name: Sodium-coupled neutral amino acid transporter 7